# Ascorbate and aldarate metabolism - Rhodococcus jostii
KEGG pathway rha00053
Organism: Rhodococcus jostii (Prokaryotes > Bacteria > Actinomycetota > Rhodococcus)
Genes are placed on KEGG's reference pathway by orthology. The organism may not use every step.
Class: Metabolism > Carbohydrate metabolism

## Reactions
  UDP-glucose => UDP-glucuronate. UDP-glucose + H2O + 2 NAD+ <=> UDP-glucuronate + 2 NADH + 2 H+ (R00286, EC 1.1.1.22). Catalysed by UDPglucose 6-dehydrogenase: RHA1_ro05446, RHA1_ro05455.
  D-Glucuronolactone <=> D-Glucarate. D-Glucuronolactone + NAD+ + 2 H2O <=> D-Glucarate + NADH + H+ (R02957, EC 1.2.1.3). Catalysed by aldehyde dehydrogenase (NAD+): RHA1_ro10302, RHA1_ro05244, RHA1_ro04663, RHA1_ro03066, RHA1_ro07077, aldH1 (RHA1_ro08090), RHA1_ro06678, RHA1_ro00340, RHA1_ro00395, RHA1_ro00646, RHA1_ro03358, RHA1_ro05182, RHA1_ro01771.
  D-Glucarate <=> 5-Dehydro-4-deoxy-D-glucarate. D-Glucarate <=> 5-Dehydro-4-deoxy-D-glucarate + H2O (R02752, EC 4.2.1.40). Catalysed by glucarate dehydratase: RHA1_ro03792, RHA1_ro03934.
  5-Dehydro-4-deoxy-D-glucarate <=> 2,5-Dioxopentanoate. 5-Dehydro-4-deoxy-D-glucarate <=> 2,5-Dioxopentanoate + H2O + CO2 (R02279, EC 4.2.1.41). Catalysed by 5-dehydro-4-deoxyglucarate dehydratase: RHA1_ro03791, RHA1_ro03304.
  2,5-Dioxopentanoate <=> 2-Oxoglutarate. 2,5-Dioxopentanoate + NADP+ + H2O <=> 2-Oxoglutarate + NADPH + H+ (R00264, EC 1.2.1.26, 1.2.1.3). Catalysed by aldehyde dehydrogenase (NAD+): RHA1_ro10302, RHA1_ro05244, RHA1_ro04663, RHA1_ro03066, RHA1_ro07077, aldH1, RHA1_ro06678, RHA1_ro00340, RHA1_ro00395, RHA1_ro00646, RHA1_ro03358, RHA1_ro05182, RHA1_ro01771; 2,5-dioxopentanoate dehydrogenase: RHA1_ro03790.
  5-Dehydro-4-deoxy-D-glucarate <=> 2-Hydroxy-3-oxopropanoate + Pyruvate. 5-Dehydro-4-deoxy-D-glucarate <=> Pyruvate + 2-Hydroxy-3-oxopropanoate (R02754, EC 4.1.2.20). Catalysed by 2-dehydro-3-deoxyglucarate aldolase: RHA1_ro10284.
  2-Hydroxy-3-oxopropanoate + Pyruvate <=> 2-Dehydro-3-deoxy-D-glucarate (R03277, EC 4.1.2.20). Catalysed by 2-dehydro-3-deoxyglucarate aldolase: RHA1_ro10284.
  D-Glucarate <=> 2-Dehydro-3-deoxy-D-glucarate. D-Glucarate <=> 2-Dehydro-3-deoxy-D-glucarate + H2O (R08056, EC 4.2.1.40). Catalysed by glucarate dehydratase: RHA1_ro03792, RHA1_ro03934.
